IAA biosynthesis II

Organism: Corchorus capsularis
Source: Plant Reactome R-CCP-1119580; GO: indoleacetic acid conjugate metabolic process (GO:0033473)

Inferred computationally, by protein orthology, from the curated rice pathway; names of forms and residue numbers follow that pathway's proteins.

Part of: Hormone signaling, transport, and metabolism

Steps (the source gives no order):

Step 1. indole-3-acetyl-ala+H2O->indole-3-acetate+L-alanine
Reaction: indole-3-acetyl-ala + H2O => IAA + L-Ala
Location: cytosol
Catalyst: IAA-amino acid hydrolase, hydrolase activity, acting on carbon-nitrogen (but not peptide) bonds, in linear amides (EC 3.5.1)
Where:
  indole-3-acetyl-ala = N-(indole-3-acetyl)-L-alanine
  IAA = indole-3-acetic acid
  L-Ala = L-alanine zwitterion
  IAA-amino acid hydrolase = any of Homologues of IAA-amino acid hydrolase ILR1-like 1, CCACVL1_05561, CCACVL1_23741
  Homologues of IAA-amino acid hydrolase ILR1-like 1 = any of CCACVL1_18600, CCACVL1_20578

Step 2. indole-3-acetyl-leu+H2O->indole-3-acetate+L-leucine
Reaction: indole-3-acetyl-leu + H2O => L-Leu + IAA
Location: cytosol
Where:
  indole-3-acetyl-leu = N-(indole-3-acetyl)-L-leucine
  L-Leu = L-leucine zwitterion

Members (4): CCACVL1_05561, CCACVL1_18600, CCACVL1_20578, CCACVL1_23741